One subsystem of Gut microbiome atlas model msp_1727, a genome-scale metabolic model of unclassified Alistipes (metagenomic species pangenome msp_1727): 3 reactions.
The model file names no subsystems; reactions are grouped by the subsystem or pathway that their identifiers have in BiGG, VMH, KEGG or MetaCyc, so a group may be only a fragment of its pathway.

- H2O + 3-phosphoadenylylsulfate -> Phosphate + H+ + APS in the cytosol. 3'-Phospho-5'-adenylyl sulfate 3'(2')-phosphohydrolase (EC 3.1.3.7), no gene assigned.
- H2O + O2 + S -> H+ + Sulfite in the cytosol. Sulfur:oxygen oxidoreductase (EC 1.13.11.18), no gene assigned.
- H2O + O2 + Sulfite -> H2O2 + Sulfate + H+ in the cytosol. Sulfite:oxygen oxidoreductase (EC 1.8.3.1), no gene assigned.

Subsystem: Sulfur metabolism